# Paracoccus sp. SMMA_5

Carbohydrate-active enzymes of this genome, by CAZy family (locus or protein name [GenBank protein]).
Taxonomy ID: 2654281
Lineage: cellular organisms; Bacteria; Pseudomonadati; Pseudomonadota; Alphaproteobacteria; Rhodobacterales; Paracoccaceae; Paracoccus; unclassified Paracoccus (in: a-proteobacteria)
Glycoside Hydrolases (GH) in 17 proteins; GlycosylTransferases (GT) in 33 proteins; Carbohydrate Esterases (CE) in 4 proteins; Carbohydrate-Binding Modules (CBM) in 2 proteins

GH3 (1): GB879_014790 (NagZ) [UXU76352.1]
GH19 (1): GB879_007785 [UXU73839.1]
GH23 (4): GB879_001950 [UXU75293.1]; GB879_006470 [UXU76117.1]; GB879_002475 [UXU75386.1]; GB879_013100 [UXU74812.1]
GH24 (1): GB879_003405 [UXU75554.1]
GH25 (1): GB879_001240 [UXU75155.1]
GH103 (2): GB879_005830 [UXU75999.1]; GB879_013750 [UXU76442.1]
GH108 (1): GB879_012870 [UXU74768.1]
GH186 (1): GB879_011365 [UXU74488.1]
GHnc (5): GB879_001735 [UXU75251.1]; GB879_003430 [UXU75559.1]; GB879_005115 [UXU75867.1]; GB879_000270 [UXU74968.1]; GB879_009640 [UXU74169.1]
GT2 (8): GB879_006635 [UXU76145.1]; GB879_004750 [UXU75797.1]; GB879_003835 [UXU75634.1]; GB879_006605 [UXU76175.1]; GB879_003555 [UXU75582.1]; GB879_001030 [UXU75114.1]; GB879_011370 (MdoH) [UXU74489.1]; GB879_001145 [UXU75136.1]
GT4 (6): GB879_009895 [UXU76204.1]; GB879_004650 [UXU75781.1]; GB879_003540 [UXU75579.1]; GB879_006620 [UXU76142.1]; GB879_001290 [UXU75164.1]; GB879_011265 [UXU74472.1]
GT8 (1): GB879_004490 [UXU76149.1]
GT14 (2): GB879_003530 [UXU75577.1]; GB879_014850 [UXU76363.1]
GT19 (1): GB879_008290 (LpxB) [UXU73925.1]
GT26 (1): GB879_006590 [UXU76137.1]
GT28 (1): GB879_013580 (MurG) [UXU74899.1]
GT30 (2): GB879_006080 [UXU76045.1]; GB879_000905 [UXU75089.1]
GT32 (1): GB879_004745 [UXU75796.1]
GT51 (4): GB879_003505 (MtgA) [UXU75572.1]; GB879_002715 (PbpC) [UXU75429.1]; GB879_000815 [UXU75073.1]; GB879_011195 [UXU74460.1]
GT100 (1): GB879_011085 [UXU74440.1]
GT103 (1): GB879_011075 [UXU74438.1]
GT107+GT107 (1): GB879_011495 [UXU74512.1]
GT119 (2): GB879_010150 (RodA) [UXU74265.1]; GB879_013585 [UXU74900.1]
GTnc (1): GB879_001920 [UXU75287.1]
CE2 (1): GB879_012365 [UXU74670.1]
CE4 (1): GB879_015095 (PuuE) [UXU76410.1]
CE9 (1): GB879_009850 (NagA) [UXU74210.1]
CE11 (1): GB879_013535 (LpxC) [UXU74892.1]
CBM50 (1): GB879_000655 (LysM) [UXU75041.1]
CBM50+CBM50 (1): GB879_004850 [UXU75816.1]